Organism: Streptomyces cacaoi. Proteins placed by automatic annotation (unreviewed entries).

Sub-pathway: UDP-N-acetyl-alpha-D-glucosamine from N-acetyl-alpha-D-glucosamine 1-phosphate
Step 1 of 1: UDP-N-acetylglucosamine diphosphorylase (EC 2.7.7.23); glucosamine-1-phosphate N-acetyltransferase (EC 2.3.1.157). Genes: glmU (SCA03_19400, A0A4Y3QWN6)
  N-acetyl-alpha-D-glucosamine 1-phosphate + UTP + H(+) = UDP-N-acetyl-alpha-D-glucosamine + diphosphate [RHEA:13509]
  alpha-D-glucosamine 1-phosphate + acetyl-CoA = N-acetyl-alpha-D-glucosamine 1-phosphate + CoA + H(+) [RHEA:13725]

Pathway: UDP-N-acetyl-alpha-D-glucosamine biosynthesis (nucleotide-sugar biosynthesis) in Streptomyces cacaoi.
